Organism: Quercus lobata
Source: MapMan bin assignment (PLAZA 5.0)

Iron (1):
LOC115958977

Manganese (2):
- LOC115958003 (superoxide dismutase [Mn], mitochondrial-like)
- LOC115989668 (superoxide dismutase [Mn], mitochondrial-like)

Copper/zinc (4):
- CSD2 (copper/zinc superoxide dismutase 2)
- QL03p001250
- QL03p000928
- CSD3 (copper/zinc superoxide dismutase 3)

Copper chaperone (1):
- CCS (copper chaperone for SOD1)

MapMan bin: Redox homeostasis > enzymatic reactive oxygen scavenging > superoxide dismutase activities
Identifier: 10.2.1
Parent bin: Redox homeostasis > enzymatic reactive oxygen scavenging
Child terms with annotated genes: Redox homeostasis > enzymatic reactive oxygen scavenging > superoxide dismutase activities > iron superoxide dismutase (FSD) (1); Redox homeostasis > enzymatic reactive oxygen scavenging > superoxide dismutase activities > manganese superoxide dismutase (MSD) (2); Redox homeostasis > enzymatic reactive oxygen scavenging > superoxide dismutase activities > copper/zinc superoxide dismutase (CSD) (4); Redox homeostasis > enzymatic reactive oxygen scavenging > superoxide dismutase activities > copper chaperone (CCS) (1)
